Peroxisome - Leptospira kirschneri
KEGG pathway lkr04146
Organism: Leptospira kirschneri (Prokaryotes > Bacteria > Spirochaetota > Leptospira)
Derived from the reference map by orthology, which does not show that the pathway is active here.
Class: Cellular Processes > Transport and catabolism

[Genes]
FH602_01520: long-chain fatty acid--CoA ligase [K01897; EC 6.2.1.3]
FH602_06010: long-chain fatty acid--CoA ligase [K01897; EC 6.2.1.3]
FH602_16575: AMP-binding protein [K01897; EC 6.2.1.3]
FH602_17300: long-chain fatty acid--CoA ligase [K01897; EC 6.2.1.3]
FH602_16765: FAD-binding oxidoreductase [K00803; EC 2.5.1.26]
FH602_04625: NADP-dependent isocitrate dehydrogenase [K00031; EC 1.1.1.42]
FH602_08830: hydroxymethylglutaryl-CoA lyase [K01640; EC 4.1.3.4]
FH602_16055: catalase [K03781; EC 1.11.1.6]
